Pathway: Ascorbate and aldarate metabolism - Brevibacillus formosus
KEGG pathway bfm00053
Organism: Brevibacillus formosus (Prokaryotes > Bacteria > Bacilli > Brevibacillus)
Projected from a reference pathway through KEGG orthologs, so not all of it need apply to this organism.
Class: Metabolism > Carbohydrate metabolism

[UDP-GlcA/GalA biosynthesis, UDP-Glc => UDP-GlcA => UDP-GalA (module M00999, complete in this genome)]
1. UDP-glucose => UDP-glucuronate. UDP-glucose + H2O + 2 NAD+ <=> UDP-glucuronate + 2 NADH + 2 H+ (R00286, EC 1.1.1.22). Catalysed by UDPglucose 6-dehydrogenase: BP422_07830.
2. UDP-glucuronate <=> UDP-D-galacturonate (R01385, EC 5.1.3.6). Catalysed by UDP-glucuronate 4-epimerase: BP422_16995.

[Further reactions]
- D-Galactaro-1,4-lactone <=> 5-Dehydro-4-deoxy-D-glucarate (R10847, EC 5.5.1.27). Catalysed by D-galactarolactone cycloisomerase: BP422_14390.

[Compounds on the reference map, across all species]
Pyruvate; 2-Oxoglutarate; UDP-glucose; Ascorbate; GDP-mannose; myo-Inositol; UDP-glucuronate; D-Glucuronate; D-Arabinose; D-Xylulose 5-phosphate; L-Arabinose; D-Galacturonate; 2,5-Dioxopentanoate; L-Arabinonate; D-Tagaturonate; UDP-D-galacturonate; 3-Dehydro-L-gulonate; D-Arabinono-1,4-lactone; 5-Dehydro-4-deoxy-D-glucarate; 2-Dehydro-3-deoxy-L-arabinonate; L-Gulonate; D-Glucarate; D-Arabinonate; D-Galactarate; L-Gulono-1,4-lactone; Monodehydroascorbate; L-Ribulose 5-phosphate; L-Arabinono-1,4-lactone; L-Galactono-1,4-lactone; 2-Hydroxy-3-oxopropanoate; Threonate; L-Galactose; GDP-L-galactose; D-Glucuronolactone; beta-D-Glucuronoside; 3-Dehydro-L-threonate; L-xylo-Hexulonolactone; L-Xylulose 5-phosphate; 2-Dehydro-3-deoxy-D-xylonate; 2-Dehydro-3-deoxy-D-glucarate; 1-Phospho-alpha-D-galacturonate; (4R,5S)-4,5,6-Trihydroxy-2,3-dioxohexanoate; D-Glucuronate 1-phosphate; L-Xylonate; L-Lyxonate; Dehydroascorbate; Dehydro-D-arabinono-1,4-lactone; 3-Dehydro-L-gulonate 6-phosphate; L-Gulose; L-Gulose 1-phosphate; GDP-L-gulose; beta-L-Galactose 1-phosphate; L-Galactonate; L-Ascorbate 6-phosphate; D-Galactaro-1,5-lactone; D-Galactaro-1,4-lactone; L-Galactono-1,5-lactone

[Modules complete in this genome]
- UDP-GlcA/GalA biosynthesis, UDP-Glc => UDP-GlcA => UDP-GalA (M00999)

[Related pathways]
- Citrate cycle (TCA cycle); Pentose and glucuronate interconversions; Fructose and mannose metabolism; Amino sugar and nucleotide sugar metabolism; Glyoxylate and dicarboxylate metabolism
